MapMan bin: Cell cycle organisation > cytokinesis > phragmoplast disassembly > Katanin ATP-dependent microtubule severing complex
Species: Oryza brachyantha
Database: MapMan bin assignment (PLAZA 5.0)
Identifier: 13.4.4.2
Parent bin: Cell cycle organisation > cytokinesis > phragmoplast disassembly
Child terms with annotated genes: Cell cycle organisation > cytokinesis > phragmoplast disassembly > Katanin ATP-dependent microtubule severing complex > catalytic component (1); Cell cycle organisation > cytokinesis > phragmoplast disassembly > Katanin ATP-dependent microtubule severing complex > regulatory component (3)

Cell cycle organisation > cytokinesis > phragmoplast disassembly > Katanin ATP-dependent microtubule severing complex > catalytic component (1):
LOC102710250

Cell cycle organisation > cytokinesis > phragmoplast disassembly > Katanin ATP-dependent microtubule severing complex > regulatory component (3):
LOC102709619 LOC102709771 LOC102719379
